Lipoprotein biosynthesis (signal peptide cleavage) in Bacteriovorax stolpii

Class: Protein modification. Proteins placed by automatic annotation (unreviewed entries).

Other members. Genes: lspA (C0V70_06085, A0A2K9NQ76), lspA (C0V70_18500, A0A2K9NX13)
